# Cell cycle organisation > DNA replication > preinitiation > MCM replicative DNA helicase complex > component MCM4

Organism: Lotus japonicus
Source: MapMan bin assignment (PLAZA 5.0)

Genes assigned to this bin (1):
- Lj3g0001881

Identifier: 13.2.1.2.3
Parent bin: Cell cycle organisation > DNA replication > preinitiation > MCM replicative DNA helicase complex
